Cell Envelope Biosynthesis in Rufibacter roseus CCM 8621
Subsystem of EMBL GEMs Rufibacter roseus CCM 8621, a genome-scale metabolic model of Rufibacter roseus CCM 8621. It holds 95 reactions and 43 genes.
The model file names no subsystems; reactions are grouped by the subsystem or pathway that their identifiers have in BiGG, VMH, KEGG or MetaCyc, so a group may be only a fragment of its pathway.

1. 3-oxoacyl-[acyl-carrier-protein] reductase (n-C4:0), EC 1.1.1.100
   Acetoacetyl-ACP + H+ + NADPH <-> (3R)-3-Hydroxyacyl-[acyl-carrier protein] + NADP+  (cytosol)
   Genes: WP_066621466.1 or WP_066625795.1

2. 3-hydroxyacyl-[acyl-carrier-protein] dehydratase (n-C4:0), EC 4.2.1.58
   (3R)-3-Hydroxyacyl-[acyl-carrier protein] -> But-2-enoyl-[acyl-carrier protein] + H2O  (cytosol)

3. Enoyl-[acyl-carrier-protein] reductase (NADH) (n-C4:0), EC 2.3.1.-
   But-2-enoyl-[acyl-carrier protein] + H+ + NADH -> Butyryl-ACP (n-C4:0ACP) + NAD+  (cytosol)
   Genes: WP_066620308.1

4. 3-oxoacyl-[acyl-carrier-protein] synthase (n-C6:0), EC 2.3.1.86
   Butyryl-ACP (n-C4:0ACP) + H+ + Malonyl-[acyl-carrier protein] -> 3-Oxohexanoyl-[acyl-carrier protein] + Acyl carrier protein + CO2  (cytosol)
   Genes: WP_066617286.1 or WP_066622177.1 or WP_066624616.1

5. 3-oxoacyl-[acyl-carrier-protein] reductase (n-C6:0), EC 2.3.1.86
   3-Oxohexanoyl-[acyl-carrier protein] + H+ + NADPH <-> (R)-3-Hydroxyhexanoyl-[acyl-carrier protein] + NADP+  (cytosol)
   Genes: WP_066621466.1 or WP_066625795.1

6. 3-hydroxyacyl-[acyl-carrier-protein] dehydratase (n-C6:0), EC 4.2.1.59
   (R)-3-Hydroxyhexanoyl-[acyl-carrier protein] -> H2O + Trans-Hex-2-enoyl-[acyl-carrier protein]  (cytosol)

7. Enoyl-[acyl-carrier-protein] reductase (NADH) (n-C6:0), EC 2.3.1.-
   H+ + NADH + Trans-Hex-2-enoyl-[acyl-carrier protein] -> Hexanoyl-ACP (n-C6:0ACP) + NAD+  (cytosol)
   Genes: WP_066620308.1

8. 3-oxoacyl-[acyl-carrier-protein] synthase (n-C8:0), EC 2.3.1.86
   H+ + Hexanoyl-ACP (n-C6:0ACP) + Malonyl-[acyl-carrier protein] -> 3-Oxooctanoyl-[acyl-carrier protein] + Acyl carrier protein + CO2  (cytosol)
   Genes: WP_066617286.1 or WP_066622177.1 or WP_066624616.1

9. 3-oxoacyl-[acyl-carrier-protein] reductase (n-C8:0), EC 2.3.1.86
   3-Oxooctanoyl-[acyl-carrier protein] + H+ + NADPH <-> (R)-3-Hydroxyoctanoyl-[acyl-carrier protein] + NADP+  (cytosol)
   Genes: WP_066621466.1 or WP_066625795.1

10. 3-hydroxyacyl-[acyl-carrier-protein] dehydratase (n-C8:0), EC 4.2.1.59
   (R)-3-Hydroxyoctanoyl-[acyl-carrier protein] -> H2O + Trans-Oct-2-enoyl-[acyl-carrier protein]  (cytosol)

11. Enoyl-[acyl-carrier-protein] reductase (NADH) (n-C8:0), EC 2.3.1.-
   H+ + NADH + Trans-Oct-2-enoyl-[acyl-carrier protein] -> NAD+ + Octanoyl-ACP (n-C8:0ACP)  (cytosol)
   Genes: WP_066620308.1

12. 3-oxoacyl-[acyl-carrier-protein] synthase (n-C10:0), EC 2.3.1.86
   H+ + Malonyl-[acyl-carrier protein] + Octanoyl-ACP (n-C8:0ACP) -> 3-Oxodecanoyl-[acyl-carrier protein] + Acyl carrier protein + CO2  (cytosol)
   Genes: WP_066617286.1 or WP_066622177.1 or WP_066624616.1

13. 3-oxoacyl-[acyl-carrier-protein] reductase (n-C10:0), EC 2.3.1.86
   3-Oxodecanoyl-[acyl-carrier protein] + H+ + NADPH <-> (R)-3-Hydroxydecanoyl-[acyl-carrier protein] + NADP+  (cytosol)
   Genes: WP_066621466.1 or WP_066625795.1

14. 3-hydroxyacyl-[acyl-carrier-protein] dehydratase (n-C10:0), EC 4.2.1.59
   (R)-3-Hydroxydecanoyl-[acyl-carrier protein] -> H2O + Trans-Dec-2-enoyl-[acyl-carrier protein]  (cytosol)

15. Enoyl-[acyl-carrier-protein] reductase (NADH) (n-C10:0), EC 2.3.1.-
   H+ + NADH + Trans-Dec-2-enoyl-[acyl-carrier protein] -> Decanoyl-ACP (n-C10:0ACP) + NAD+  (cytosol)
   Genes: WP_066620308.1

16. 3-oxoacyl-[acyl-carrier-protein] synthase (n-C12:0), EC 2.3.1.86
   Decanoyl-ACP (n-C10:0ACP) + H+ + Malonyl-[acyl-carrier protein] -> 3-Oxododecanoyl-[acyl-carrier protein] + Acyl carrier protein + CO2  (cytosol)
   Genes: WP_066617286.1 or WP_066622177.1 or WP_066624616.1

17. 3-oxoacyl-[acyl-carrier-protein] reductase (n-C12:0), EC 2.3.1.86
   3-Oxododecanoyl-[acyl-carrier protein] + H+ + NADPH <-> (R)-3-Hydroxydodecanoyl-[acyl-carrier protein] + NADP+  (cytosol)
   Genes: WP_066621466.1 or WP_066625795.1

18. 3-hydroxyacyl-[acyl-carrier-protein] dehydratase (n-C12:0), EC 4.2.1.59
   (R)-3-Hydroxydodecanoyl-[acyl-carrier protein] -> H2O + Trans-Dodec-2-enoyl-[acyl-carrier protein]  (cytosol)

19. Enoyl-[acyl-carrier-protein] reductase (NADH) (n-C12:0), EC 2.3.1.-
   H+ + NADH + Trans-Dodec-2-enoyl-[acyl-carrier protein] -> Dodecanoyl-ACP (n-C12:0ACP) + NAD+  (cytosol)
   Genes: WP_066620308.1

20. 3-oxoacyl-[acyl-carrier-protein] synthase (n-C14:0), EC 2.3.1.86
   Dodecanoyl-ACP (n-C12:0ACP) + H+ + Malonyl-[acyl-carrier protein] -> 3-Oxotetradecanoyl-[acyl-carrier protein] + Acyl carrier protein + CO2  (cytosol)
   Genes: WP_066617286.1 or WP_066622177.1 or WP_066624616.1

21. 3-oxoacyl-[acyl-carrier-protein] reductase (n-C14:0), EC 2.3.1.86
   3-Oxotetradecanoyl-[acyl-carrier protein] + H+ + NADPH <-> (R)-3-Hydroxytetradecanoyl-[acyl-carrier protein] + NADP+  (cytosol)
   Genes: WP_066621466.1 or WP_066625795.1

22. 3-hydroxyacyl-[acyl-carrier-protein] dehydratase (n-C14:0), EC 4.2.1.59
   (R)-3-Hydroxytetradecanoyl-[acyl-carrier protein] -> H2O + Trans-Tetradec-2-enoyl-[acyl-carrier protein]  (cytosol)

23. Enoyl-[acyl-carrier-protein] reductase (NADH) (n-C14:0), EC 2.3.1.-
   H+ + NADH + Trans-Tetradec-2-enoyl-[acyl-carrier protein] -> Myristoyl-ACP (n-C14:0ACP) + NAD+  (cytosol)
   Genes: WP_066620308.1

24. 3-oxoacyl-[acyl-carrier-protein] synthase (n-C16:0), EC 2.3.1.86
   H+ + Malonyl-[acyl-carrier protein] + Myristoyl-ACP (n-C14:0ACP) -> 3-Oxohexadecanoyl-[acyl-carrier protein] + Acyl carrier protein + CO2  (cytosol)
   Genes: WP_066617286.1 or WP_066622177.1 or WP_066624616.1

25. 3-oxoacyl-[acyl-carrier-protein] reductase (n-C16:0), EC 2.3.1.86
   3-Oxohexadecanoyl-[acyl-carrier protein] + H+ + NADPH <-> R-3-hydroxypalmitoyl-[acyl-carrier protein] + NADP+  (cytosol)
   Genes: WP_066621466.1 or WP_066625795.1

26. 3-hydroxyacyl-[acyl-carrier-protein] dehydratase (n-C16:0), EC 4.2.1.59
   R-3-hydroxypalmitoyl-[acyl-carrier protein] -> H2O + Trans-Hexadec-2-enoyl-[acyl-carrier protein]  (cytosol)

27. Enoyl-[acyl-carrier-protein] reductase (NADH) (n-C16:0), EC 1.3.1.9
   H+ + NADH + Trans-Hexadec-2-enoyl-[acyl-carrier protein] -> NAD+ + Palmitoyl-ACP (n-C16:0ACP)  (cytosol)
   Genes: WP_066620308.1

28. 3-oxoacyl-[acyl-carrier-protein] synthase (n-C18:0), EC 2.3.1.41
   H+ + Malonyl-[acyl-carrier protein] + Palmitoyl-ACP (n-C16:0ACP) -> 3-Oxooctadecanoyl-[acyl-carrier protein] + Acyl carrier protein + CO2  (cytosol)
   Genes: WP_066617286.1 or WP_066622177.1 or WP_066624616.1

29. 3-oxoacyl-[acyl-carrier-protein] reductase (n-C18:0), EC 1.1.1.100
   3-Oxooctadecanoyl-[acyl-carrier protein] + H+ + NADPH <-> (R)-3-Hydroxyoctadecanoyl-[acyl-carrier protein] + NADP+  (cytosol)
   Genes: WP_066621466.1 or WP_066625795.1

30. 3-hydroxyacyl-[acyl-carrier-protein] dehydratase (n-C18:0), EC 4.2.1.61
   (R)-3-Hydroxyoctadecanoyl-[acyl-carrier protein] -> H2O + Trans-octadec-2-enoyl-[acyl-carrier protein]  (cytosol)

31. Enoyl-[acyl-carrier-protein] reductase (NADH) (n-C18:0), EC 1.3.1.9
   H+ + NADH + Trans-octadec-2-enoyl-[acyl-carrier protein] -> NAD+ + Octadecanoyl-ACP (n-C18:0ACP)  (cytosol)
   Genes: WP_066620308.1

32. Acyl-[acyl-carrier-protein] synthetase  (n-C18:0), EC 6.2.1.20
   Acyl carrier protein + ATP + Octadecanoate (n-C18:0) -> AMP + Octadecanoyl-ACP (n-C18:0ACP) + Diphosphate  (cytosol)

33. Acyl-[acyl-carrier-protein] synthetase  (n-C8:0), EC 6.2.1.
   Acyl carrier protein + ATP + Octanoate (n-C8:0) -> AMP + Octanoyl-ACP (n-C8:0ACP) + Diphosphate  (cytosol)

34. Fatty-acyl-ACP hydrolase, EC 3.1.2.21
   H2O + Octanoyl-ACP (n-C8:0ACP) -> Acyl carrier protein + H+ + Octanoate (n-C8:0)  (cytosol)
   Genes: WP_066620965.1

35. Fatty-acyl-ACP hydrolase, EC 3.1.2.14
   H2O + Palmitoyl-ACP (n-C16:0ACP) -> Acyl carrier protein + H+ + Hexadecanoate (n-C16:0)  (cytosol)
   Genes: WP_066620965.1

36. Fatty-acyl-ACP hydrolase, EC 3.1.2.14
   H2O + Myristoyl-ACP (n-C14:0ACP) -> Acyl carrier protein + H+ + Tetradecanoate (n-C14:0)  (cytosol)
   Genes: WP_066620965.1

37. Trans-2-decenoyl-ACP isomerase
   Trans-Dec-2-enoyl-[acyl-carrier protein] <-> Cis-dec-3-enoyl-[acyl-carrier protein] (n-C10:1)  (cytosol)

38. 3-oxoacyl-[acyl-carrier-protein] synthase (n-C12:1), EC 2.3.1.41
   Cis-dec-3-enoyl-[acyl-carrier protein] (n-C10:1) + H+ + Malonyl-[acyl-carrier protein] -> 3-oxo-cis-dodec-5-enoyl-[acyl-carrier protein] + Acyl carrier protein + CO2  (cytosol)
   Genes: WP_066617286.1 or WP_066622177.1

39. 3-oxoacyl-[acyl-carrier-protein] reductase (n-C12:1), EC 1.1.1.100
   3-oxo-cis-dodec-5-enoyl-[acyl-carrier protein] + H+ + NADPH -> (R)-3-hydroxy-cis-dodec-5-enoyl-[acyl-carrier protein] + NADP+  (cytosol)
   Genes: WP_066621466.1 or WP_066625795.1

40. 3-hydroxyacyl-[acyl-carrier-protein] dehydratase (n-C12:1), EC 4.2.1.61
   (R)-3-hydroxy-cis-dodec-5-enoyl-[acyl-carrier protein] -> H2O + Trans-3-cis-5-dodecenoyl-[acyl-carrier protein]  (cytosol)

41. Enoyl-[acyl-carrier-protein] reductase (NADH) (n-C12:1), EC 1.3.1.9
   H+ + NADH + Trans-3-cis-5-dodecenoyl-[acyl-carrier protein] -> Cis-dodec-5-enoyl-[acyl-carrier protein] (n-C12:1) + NAD+  (cytosol)
   Genes: WP_066620308.1

42. 3-oxoacyl-[acyl-carrier-protein] synthase (n-C14:1), EC 2.3.1.41
   Cis-dodec-5-enoyl-[acyl-carrier protein] (n-C12:1) + H+ + Malonyl-[acyl-carrier protein] -> 3-oxo-cis-myristol-7-eoyl-[acyl-carrier protein] + Acyl carrier protein + CO2  (cytosol)
   Genes: WP_066617286.1 or WP_066622177.1

43. 3-oxoacyl-[acyl-carrier-protein] reductase (n-C14:1), EC 1.1.1.100
   3-oxo-cis-myristol-7-eoyl-[acyl-carrier protein] + H+ + NADPH -> (R)-3-hydroxy-cis-myristol-7-eoyl-[acyl-carrier protein] + NADP+  (cytosol)
   Genes: WP_066621466.1 or WP_066625795.1

44. 3-hydroxyacyl-[acyl-carrier-protein] dehydratase (n-C14:1), EC 4.2.1.61
   (R)-3-hydroxy-cis-myristol-7-eoyl-[acyl-carrier protein] -> H2O + Trans-3-cis-7-myristoleoyl-[acyl-carrier protein]  (cytosol)

45. Enoyl-[acyl-carrier-protein] reductase (NADH) (n-C14:1), EC 1.3.1.9
   H+ + NADH + Trans-3-cis-7-myristoleoyl-[acyl-carrier protein] -> NAD+ + Cis-tetradec-7-enoyl-[acyl-carrier protein] (n-C14:1)  (cytosol)
   Genes: WP_066620308.1

46. 3-oxoacyl-[acyl-carrier-protein] synthase (n-C16:1), EC 2.3.1.41
   H+ + Malonyl-[acyl-carrier protein] + Cis-tetradec-7-enoyl-[acyl-carrier protein] (n-C14:1) -> 3-oxo-cis-palm-9-eoyl-[acyl-carrier protein] + Acyl carrier protein + CO2  (cytosol)
   Genes: WP_066617286.1 or WP_066622177.1

47. 3-oxoacyl-[acyl-carrier-protein] reductase (n-C16:1), EC 1.1.1.100
   3-oxo-cis-palm-9-eoyl-[acyl-carrier protein] + H+ + NADPH -> (R)-3-hydroxy-cis-palm-9-eoyl-[acyl-carrier protein] + NADP+  (cytosol)
   Genes: WP_066621466.1 or WP_066625795.1

48. 3-hydroxyacyl-[acyl-carrier-protein] dehydratase (n-C16:1), EC 4.2.1.61
   (R)-3-hydroxy-cis-palm-9-eoyl-[acyl-carrier protein] -> H2O + Trans-3-cis-9-palmitoleoyl-[acyl-carrier protein]  (cytosol)

49. Enoyl-[acyl-carrier-protein] reductase (NADH) (n-C16:1), EC 1.3.1.9
   H+ + NADH + Trans-3-cis-9-palmitoleoyl-[acyl-carrier protein] -> Cis-hexadec-9-enoyl-[acyl-carrier protein] (n-C16:1) + NAD+  (cytosol)
   Genes: WP_066620308.1

50. 3-oxoacyl-[acyl-carrier-protein] synthase (n-C18:1), EC 2.3.1.179
   H+ + Cis-hexadec-9-enoyl-[acyl-carrier protein] (n-C16:1) + Malonyl-[acyl-carrier protein] -> 3-oxo-cis-vacc-11-enoyl-[acyl-carrier protein] + Acyl carrier protein + CO2  (cytosol)
   Genes: WP_066617286.1 or WP_066622177.1 or WP_066624616.1

51. 3-oxoacyl-[acyl-carrier-protein] reductase (n-C18:1), EC 1.1.1.100
   3-oxo-cis-vacc-11-enoyl-[acyl-carrier protein] + H+ + NADPH -> (R)-3-hydroxy-cis-vacc-11-enoyl-[acyl-carrier protein] + NADP+  (cytosol)
   Genes: WP_066621466.1 or WP_066625795.1

52. 3-hydroxyacyl-[acyl-carrier-protein] dehydratase (n-C18:1), EC 4.2.1.61
   (R)-3-hydroxy-cis-vacc-11-enoyl-[acyl-carrier protein] -> H2O + Trans-3-cis-11-vacceoyl-[acyl-carrier protein]  (cytosol)

53. Enoyl-[acyl-carrier-protein] reductase (NADH) (n-C18:1), EC 1.3.1.9
   H+ + NADH + Trans-3-cis-11-vacceoyl-[acyl-carrier protein] -> NAD+ + Cis-octadec-11-enoyl-[acyl-carrier protein] (n-C18:1)  (cytosol)
   Genes: WP_066620308.1

54. Fatty-acyl-ACP hydrolase, EC 3.1.2.14
   H2O + Cis-hexadec-9-enoyl-[acyl-carrier protein] (n-C16:1) -> Acyl carrier protein + H+ + Hexadecenoate (n-C16:1)  (cytosol)
   Genes: WP_066620965.1

55. D-alanine-D-alanine ligase (reversible), EC 6.3.2.4
   2 D-Alanine + ATP <-> ADP + D-Alanyl-D-alanine + H+ + Phosphate  (cytosol)
   Genes: WP_066621835.1

56. UDP-N-acetylmuramoyl-L-alanyl-D-glutamyl-meso-2,6-diaminopimeloyl-D-alanyl-D-alanine synthetase, EC 6.3.2.10
   D-Alanyl-D-alanine + ATP + UDP-N-acetylmuramoyl-L-alanyl-D-gamma-glutamyl-meso-2,6-diaminopimelate -> ADP + H+ + Phosphate + UDP-N-acetylmuramoyl-L-alanyl-D-glutamyl-meso-2,6-diaminopimeloyl-D-alanyl-D-alanine  (cytosol)
   Genes: WP_082882816.1

57. Phospho-N-acetylmuramoyl-pentapeptide-transferase (meso-2,6-diaminopimelate), EC 2.7.8.13
   Undecaprenyl phosphate + UDP-N-acetylmuramoyl-L-alanyl-D-glutamyl-meso-2,6-diaminopimeloyl-D-alanyl-D-alanine -> Undecaprenyl-diphospho-N-acetylmuramoyl-L-alanyl-D-glutamyl-meso-2,6-diaminopimeloyl-D-alanyl-D-alanine + UMP  (cytosol)
   Genes: WP_066616501.1

58. UDP-N-acetylglucosamine-N-acetylmuramyl-(pentapeptide)pyrophosphoryl-undecaprenol N-acetylglucosamine transferase, EC 2.4.1.227
   UDP-N-acetyl-D-glucosamine + Undecaprenyl-diphospho-N-acetylmuramoyl-L-alanyl-D-glutamyl-meso-2,6-diaminopimeloyl-D-alanyl-D-alanine -> H+ + Undecaprenyl-diphospho-N-acetylmuramoyl-(N-acetylglucosamine)-L-ala-D-glu-meso-2,6-diaminopimeloyl-D-ala-D-ala + UDP  (cytosol)
   Genes: WP_066616497.1

59. Fatty-acid-CoA ligase (dodecanoate transport via vectoral Co-A coupling)
   ATP [cytosol] + CoA [cytosol] + Dodecanoate (n-C12:0) [periplasm] + H+ [periplasm] -> AMP [cytosol] + Dodecanoyl-CoA (n-C12:0CoA) [cytosol] + H+ [cytosol] + Diphosphate [cytosol]

60. Fatty-acid-CoA ligase (tetradecanoate transport via vectoral Co-A coupling)
   ATP [cytosol] + CoA [cytosol] + H+ [periplasm] + Tetradecanoate (n-C14:0) [periplasm] -> AMP [cytosol] + H+ [cytosol] + Diphosphate [cytosol] + Tetradecanoyl-CoA (n-C14:0CoA) [cytosol]

61. Fatty-acid-CoA thioesterase (tetradecanoate), EC 3.1.2.2
   H2O + Tetradecanoyl-CoA (n-C14:0CoA) -> CoA + H+ + Tetradecanoate (n-C14:0)  (cytosol)
   Genes: WP_066620787.1

62. Fatty-acid-CoA ligase (tetradecenoate transport via vectoral Co-A coupling)
   ATP [cytosol] + CoA [cytosol] + H+ [periplasm] + Tetradecenoate (n-C14:1) [periplasm] -> AMP [cytosol] + H+ [cytosol] + Diphosphate [cytosol] + Tetradecenoyl-CoA (n-C14:1CoA) [cytosol]

63. Fatty-acid-CoA ligase (hexadecanoate transport via vectoral Co-A coupling)
   ATP [cytosol] + CoA [cytosol] + H+ [periplasm] + Hexadecanoate (n-C16:0) [periplasm] -> AMP [cytosol] + H+ [cytosol] + Palmitoyl-CoA (n-C16:0CoA) [cytosol] + Diphosphate [cytosol]

64. Fatty-acid-CoA thioesterase (hexadecanoate), EC 3.1.2.22
   H2O + Palmitoyl-CoA (n-C16:0CoA) -> CoA + H+ + Hexadecanoate (n-C16:0)  (cytosol)
   Genes: WP_066620787.1

65. Fatty-acid-CoA ligase (hexadecenoate transport via vectoral Co-A coupling)
   ATP [cytosol] + CoA [cytosol] + H+ [periplasm] + Hexadecenoate (n-C16:1) [periplasm] -> AMP [cytosol] + H+ [cytosol] + Hexadecenoyl-CoA (n-C16:1CoA) [cytosol] + Diphosphate [cytosol]

66. Fatty-acid-CoA thioesterase (hexadecenoate)
   H2O + Hexadecenoyl-CoA (n-C16:1CoA) -> CoA + H+ + Hexadecenoate (n-C16:1)  (cytosol)
   Genes: WP_066620787.1

67. Glucosamine-1-phosphate N-acetyltransferase, EC 2.3.1.157
   Acetyl-CoA + D-Glucosamine 1-phosphate -> N-Acetyl-D-glucosamine 1-phosphate + CoA + H+  (cytosol)
   Genes: WP_066617397.1

68. UDP-N-acetylglucosamine diphosphorylase, EC 2.7.7.23
   N-Acetyl-D-glucosamine 1-phosphate + H+ + UTP -> Diphosphate + UDP-N-acetyl-D-glucosamine  (cytosol)
   Genes: WP_066617397.1

69. UDP-N-acetylglucosamine:undecaprenylphosphate N-acetylglucosamine -1-phosphate transferase
   UDP-N-acetyl-D-glucosamine + Undecaprenyl phosphate -> UMP + Undecaprenyl diphospho N-acetyl-glucosamine  (cytosol)
   Genes: WP_066616059.1 or WP_082882987.1

70. UDP-N-acetyl-D-mannosaminuronic acid transferase, EC 2.4.1.180
   UDP-N-acetyl-D-mannosaminouronate + Undecaprenyl diphospho N-acetyl-glucosamine -> H+ + UDP + Undecaprenyl-diphospho-N-acetylglucosamine-N-acetylmannosaminuronate  (cytosol)

71. DTDP-N-4-acetamido-4,6-dideoxy-D-galactose transferase, EC 2.4.1.325
   DTDP-4-acetamido-4,6-dideoxy-D-galactose + Undecaprenyl-diphospho-N-acetylglucosamine-N-acetylmannosaminuronate -> DTDP + H+ + Undecaprenyl-diphospho N-acetylglucosamine-N-acetylmannosaminuronate-N-acetamido-4,6-dideoxy-D-galactose  (cytosol)

72. UDP-N-acetylglucosamine 2-epimerase, EC 5.1.3.14
   UDP-N-acetyl-D-glucosamine <-> UDP-N-acetyl-D-mannosamine  (cytosol)
   Genes: WP_066616185.1

73. UDP-N-acetyl-D-mannosamine oxidoreductase, EC 1.1.1.336
   H2O + 2 NAD+ + UDP-N-acetyl-D-mannosamine -> 3 H+ + 2 NADH + UDP-N-acetyl-D-mannosaminouronate  (cytosol)
   Genes: WP_066623690.1

74. UDP-N-acetylglucosamine 1-carboxyvinyltransferase, EC 2.5.1.7
   Phosphoenolpyruvate + UDP-N-acetyl-D-glucosamine -> Phosphate + UDP-N-acetyl-3-O-(1-carboxyvinyl)-D-glucosamine  (cytosol)
   Genes: WP_066616420.1

75. UDP-N-acetylenolpyruvoylglucosamine reductase, EC 1.3.1.98
   H+ + NADPH + UDP-N-acetyl-3-O-(1-carboxyvinyl)-D-glucosamine -> NADP+ + UDP-N-acetylmuramate  (cytosol)
   Genes: WP_066616438.1

76. UDP-N-acetylmuramoyl-L-alanine synthetase, EC 6.3.2.8
   L-Alanine + ATP + UDP-N-acetylmuramate -> ADP + H+ + Phosphate + UDP-N-acetylmuramoyl-L-alanine  (cytosol)
   Genes: WP_066616494.1

77. UDP-N-acetylmuramoyl-L-alanyl-D-glutamate synthetase, EC 6.3.2.9
   ATP + D-Glutamate + UDP-N-acetylmuramoyl-L-alanine -> ADP + H+ + Phosphate + UDP-N-acetylmuramoyl-L-alanyl-D-glutamate  (cytosol)
   Genes: WP_066616500.1

78. UDP-N-acetylmuramoyl-L-alanyl-D-glutamyl-meso-2,6-diaminopimelate synthetase, EC 6.3.2.13
   Meso-2,6-Diaminoheptanedioate + ATP + UDP-N-acetylmuramoyl-L-alanyl-D-glutamate -> ADP + H+ + Phosphate + UDP-N-acetylmuramoyl-L-alanyl-D-gamma-glutamyl-meso-2,6-diaminopimelate  (cytosol)
   Genes: WP_066616504.1

79. Glucose-1-phosphate thymidylyltransferase, EC 2.7.7.24
   DTTP + D-Glucose 1-phosphate + H+ -> DTDPglucose + Diphosphate  (cytosol)
   Genes: WP_066623699.1

80. DTDPglucose 4,6-dehydratase, EC 4.2.1.46
   DTDPglucose -> DTDP-4-dehydro-6-deoxy-D-glucose + H2O  (cytosol)
   Genes: WP_066617724.1 or WP_066618189.1 or WP_066623696.1 or WP_082882955.1

81. DTDP-4-amino-4,6-dideoxy-D-glucose transaminase, EC 2.6.1.59
   DTDP-4-dehydro-6-deoxy-D-glucose + L-Glutamate -> 2-Oxoglutarate + DTDP-4-amino-4,6-dideoxy-D-galactose  (cytosol)
   Genes: WP_066617166.1

82. DTDP-4-amino-4,6-dideoxy-D-glucose acetyltransferase, EC 2.3.1.210
   Acetyl-CoA + DTDP-4-amino-4,6-dideoxy-D-galactose -> CoA + DTDP-4-acetamido-4,6-dideoxy-D-galactose + H+  (cytosol)

83. DTDP-4-dehydrorhamnose 3,5-epimerase, EC 5.1.3.13
   DTDP-4-dehydro-6-deoxy-D-glucose -> DTDP-4-dehydro-6-deoxy-L-mannose  (cytosol)
   Genes: WP_066615261.1

84. DTDP-4-dehydrorhamnose reductase, EC 1.1.1.133
   DTDP-4-dehydro-6-deoxy-L-mannose + H+ + NADPH -> DTDP-L-rhamnose + NADP+  (cytosol)
   Genes: WP_066617883.1

85. UTP-glucose-1-phosphate uridylyltransferase (irreversible), EC 2.7.7.9
   D-Glucose 1-phosphate + H+ + UTP -> Diphosphate + UDPglucose  (cytosol)
   Genes: WP_066620320.1 or WP_066623506.1 or WP_066623508.1

86. UDPglucose 6-dehydrogenase, EC 1.1.1.22
   H2O + 2 NAD+ + UDPglucose -> 3 H+ + 2 NADH + UDP-D-glucuronate  (cytosol)
   Genes: WP_066617208.1

87. Glutamine-fructose-6-phosphate transaminase, EC 2.6.1.16
   D-Fructose 6-phosphate + L-Glutamine -> D-Glucosamine 6-phosphate + L-Glutamate  (cytosol)
   Genes: WP_066622426.1

88. Glutamate racemase, EC 5.1.1.3
   D-Glutamate <-> L-Glutamate  (cytosol)
   Genes: WP_066616850.1

89. Myo-inositol 1-phosphatase, EC 3.1.3.25
   H2O + 1D-myo-Inositol 1-phosphate -> Myo-Inositol + Phosphate  (cytosol)
   Genes: WP_066625358.1

90. Undecaprenyl-diphosphatase
   H2O + Undecaprenyl diphosphate -> H+ + Phosphate + Undecaprenyl phosphate  (cytosol)
   Genes: WP_066616161.1 or WP_066624446.1

91. Undecaprenyl phosphate 4-amino-4-deoxy L-arabinose synthase
   Undecaprenyl phosphate + Uridine 5''-diphospho-{beta}-4-deoxy-4-amino-L-arabinose -> Undecaprenyl phosphate-4-amino-4-deoxy-L-arabinose + UDP  (cytosol)
   Genes: WP_066626133.1

92. Undecaprenyl-diphosphatase (periplasm)
   H2O + Undecaprenyl diphosphate -> H+ + Phosphate + Undecaprenyl phosphate  (extracellular space)
   Genes: WP_066616161.1

93. Undecaprenyl-diphosphatase (periplasm)
   H2O + Undecaprenyl diphosphate -> H+ + Phosphate + Undecaprenyl phosphate  (periplasm)
   Genes: WP_066624446.1

94. GDP-mannose phyrophosphatase, EC 3.6.1.21
   GDP-D-mannose + H2O -> GMP + 2 H+ + D-Mannose 1-phosphate  (cytosol)
   Genes: WP_066626048.1

95. Mannose-1-phosphate guanylyltransferase (GDP), EC 2.7.7.22
   GDP + H+ + D-Mannose 1-phosphate -> GDP-D-mannose + Phosphate  (cytosol)
   Genes: WP_066617320.1 or WP_066621870.1

Genes: WP_066621466.1, WP_066625795.1, WP_066617286.1, WP_066622177.1, WP_066624616.1, WP_066616059.1, WP_082882987.1, WP_066621835.1, WP_066620308.1, WP_066620965.1, WP_066620787.1, WP_066617397.1, WP_066623699.1, WP_066620320.1, WP_066623506.1, WP_066623508.1, WP_066626048.1, WP_066622426.1, WP_066616850.1, WP_066617320.1, WP_066621870.1, WP_066625358.1, WP_066616501.1, WP_066617166.1, WP_066615261.1, WP_066617883.1, WP_066617724.1, WP_066618189.1, WP_066623696.1, WP_082882955.1, WP_066616504.1, WP_066623690.1, WP_066616185.1, WP_066616420.1, WP_066616497.1, WP_066616500.1, WP_066616494.1, WP_066616438.1, WP_066616161.1, WP_066624446.1, WP_066617208.1, WP_082882816.1, WP_066626133.1